# Solute transport > carrier-mediated transport > APC superfamily > AAAP family > amino acid transporter (LHT)

Organism: Actinidia chinensis
Source: MapMan bin assignment (PLAZA 5.0)

Genes assigned to this bin (12):
Actinidia05934, Actinidia15482, Actinidia16626, Actinidia18018, Actinidia18421, Actinidia20549, Actinidia25601, Actinidia29854, Actinidia36175, Actinidia37966, Actinidia38040, Actinidia38208

Identifier: 24.2.3.4.2
Parent bin: Solute transport > carrier-mediated transport > APC superfamily > AAAP family
